RNA biosynthesis > RNA polymerase II-dependent transcription > transcription initiation > TFIIa basal transcription factor heterodimer > small subunit
Asparagus officinalis, MapMan bin assignment (PLAZA 5.0)

Identifier: 15.3.3.1.2
Parent bin: RNA biosynthesis > RNA polymerase II-dependent transcription > transcription initiation > TFIIa basal transcription factor heterodimer

Genes assigned to this bin (2):
- evm.TU.AsparagusV1_01.3449.V1.1
- evm.TU.AsparagusV1_Unassigned.1201.V1.1
